Nitrate reduction (assimilation) in Anoxybacteroides voinovskiense

Class: Nitrogen metabolism. Proteins placed by automatic annotation (unreviewed entries).

Other members. Genes: GGR02_000147 (A0A840DG75), GGR02_001127 (A0A840DP01)
